Integrated stress response (ISR) signaling pathway - Brevundimonas fontaquae
KEGG pathway bfq04156
Organism: Brevundimonas fontaquae (Prokaryotes > Bacteria > Alphaproteobacteria > Brevundimonas)
The steps and any description are KEGG's general ones. This genome's genes are matched to them by orthology.
Only part of this genome's gene assignments is listed here.
Class: Cellular Processes > Cell growth and death

Genes:
  dnaK (JX001_01835): molecular chaperone DnaK [K04043]
  groL (JX001_00765): chaperonin GroEL [K04077; EC 5.6.1.7]
